Organism: Ornithinimicrobium humiphilum. Proteins placed by automatic annotation (unreviewed entries).

Sub-pathway: (S)-malate from isocitrate
Step 2 of 2: malate synthase (EC 2.3.3.9). Genes: FB476_2066 (A0A543KQ07)
  glyoxylate + acetyl-CoA + H2O = (S)-malate + CoA + H(+) [RHEA:18181]

Pathway: glyoxylate cycle (carbohydrate metabolism) in Ornithinimicrobium humiphilum.
